MON2: predicted functional interactions
Reactome functional interaction network. Organism: Homo sapiens.

- MON2 has a predicted functional interaction (classifier score) with RAB11A (0.89), RAB7A (0.89), RAB9A (0.89), STX6 (0.89).